EMBL GEMs Oleiagrimonas soli 3 5X: Membrane Lipid Metabolism
Organism: Oleiagrimonas soli 3 5X
56 reactions and 29 genes.
The model file names no subsystems; reactions are grouped by the subsystem or pathway that their identifiers have in BiGG, VMH, KEGG or MetaCyc, so a group may be only a fragment of its pathway.

1. Acyl-CoA dehydrogenase (butanoyl-CoA) (ACOAD1f), EC 1.3.99.3
   Butanoyl-CoA + Flavin adenine dinucleotide oxidized <-> Crotonoyl-CoA + Flavin adenine dinucleotide reduced  (cytosol)
   Genes: WP_043099666.1 or WP_043100326.1 or WP_043101886.1 or WP_043102109.1 or WP_081945051.1

2. 3-hydroxyacyl-CoA dehydratase (3-hydroxybutanoyl-CoA) (ECOAH1), EC 4.2.1.55
   (S)-3-Hydroxybutanoyl-CoA <-> Crotonoyl-CoA + H2O  (cytosol)
   Genes: WP_043100283.1 or WP_043100961.1 or WP_043101119.1

3. Acyl-CoA dehydrogenase (hexanoyl-CoA) (ACOAD2f), EC 1.3.99.3
   Flavin adenine dinucleotide oxidized + Hexanoyl-CoA (n-C6:0CoA) <-> Flavin adenine dinucleotide reduced + Trans-Hex-2-enoyl-CoA  (cytosol)
   Genes: WP_043099666.1 or WP_043100326.1 or WP_043101886.1 or WP_043102109.1 or WP_081945051.1

4. 3-hydroxyacyl-CoA dehydratase (3-hydroxyhexanoyl-CoA) (ECOAH2), EC 4.2.1.74
   (S)-3-Hydroxyhexanoyl-CoA <-> H2O + Trans-Hex-2-enoyl-CoA  (cytosol)
   Genes: WP_043100283.1 or WP_043100961.1 or WP_043101119.1

5. Acyl-CoA dehydrogenase (octanoyl-CoA) (ACOAD3f), EC 1.3.99.3
   Flavin adenine dinucleotide oxidized + Octanoyl-CoA (n-C8:0CoA) <-> Flavin adenine dinucleotide reduced + Trans-Oct-2-enoyl-CoA  (cytosol)
   Genes: WP_043099666.1 or WP_043100326.1 or WP_043101886.1 or WP_043102109.1 or WP_081945051.1

6. 3-hydroxyacyl-CoA dehydratase (3-hydroxyoctanoyl-CoA) (ECOAH3), EC 4.2.1.74
   (S)-3-Hydroxyoctanoyl-CoA <-> H2O + Trans-Oct-2-enoyl-CoA  (cytosol)
   Genes: WP_043100283.1 or WP_043100961.1 or WP_043101119.1

7. Acyl-CoA dehydrogenase (dodecanoyl-CoA) (ACOAD5f), EC 1.3.99.3
   Dodecanoyl-CoA (n-C12:0CoA) + Flavin adenine dinucleotide oxidized -> Trans-Dodec-2-enoyl-CoA + Flavin adenine dinucleotide reduced  (cytosol)
   Genes: WP_043099666.1 or WP_043100326.1 or WP_043101886.1 or WP_043102109.1 or WP_081945051.1

8. 3-hydroxyacyl-CoA dehydratase (3-hydroxydodecanoyl-CoA) (ECOAH5), EC 4.2.1.74
   (S)-3-Hydroxydodecanoyl-CoA <-> Trans-Dodec-2-enoyl-CoA + H2O  (cytosol)
   Genes: WP_043100283.1 or WP_043100961.1 or WP_043101119.1

9. Acyl-CoA dehydrogenase (tetradecanoyl-CoA) (ACOAD6f), EC 1.3.99.3
   Flavin adenine dinucleotide oxidized + Tetradecanoyl-CoA (n-C14:0CoA) <-> Flavin adenine dinucleotide reduced + Trans-Tetradec-2-enoyl-CoA  (cytosol)
   Genes: WP_043099666.1 or WP_043100326.1 or WP_043101886.1 or WP_043102109.1 or WP_081945051.1

10. 3-cis-2-trans-enoyl-CoA isomerase (CTECOAI6), EC 5.3.3.8
   Tetradecenoyl-CoA (n-C14:1CoA) <-> Trans-Tetradec-2-enoyl-CoA  (cytosol)
   Genes: WP_043099826.1 or WP_043100283.1

11. 3-hydroxyacyl-CoA dehydratase (3-hydroxytetradecanoyl-CoA) (ECOAH6), EC 4.2.1.74
   (S)-3-Hydroxytetradecanoyl-CoA <-> H2O + Trans-Tetradec-2-enoyl-CoA  (cytosol)
   Genes: WP_043100283.1 or WP_043100961.1 or WP_043101119.1

12. Acyl-CoA dehydrogenase (octadecanoyl-CoA) (ACOAD8f)
   Flavin adenine dinucleotide oxidized + Stearoyl-CoA (n-C18:0CoA) <-> Flavin adenine dinucleotide reduced + Trans-Octadec-2-enoyl-CoA  (cytosol)
   Genes: WP_043099666.1 or WP_043100326.1 or WP_043101886.1 or WP_043102109.1

13. 3-cis-2-trans-enoyl-CoA isomerase (CTECOAI8), EC 5.3.3.8
   Octadecenoyl-CoA (n-C18:1CoA) <-> Trans-Octadec-2-enoyl-CoA  (cytosol)
   Genes: WP_043099826.1 or WP_043100283.1

14. 3-hydroxyacyl-CoA dehydratase (3-hydroxyoctadecanoyl-CoA) (ECOAH8), EC 4.2.1.134
   (S)-3-Hydroxyoctadecanoyl-CoA <-> H2O + Trans-Octadec-2-enoyl-CoA  (cytosol)
   Genes: WP_043100283.1 or WP_043101119.1

15. 3-cis-2-trans-enoyl-CoA isomerase (CTECOAI7), EC 5.3.3.8
   Hexadecenoyl-CoA (n-C16:1CoA) <-> Trans-Hexadec-2-enoyl-CoA  (cytosol)
   Genes: WP_043099826.1 or WP_043100283.1

16. Acyl-CoA dehydrogenase (hexadecanoyl-CoA) (ACOAD7f), EC 1.3.99.3
   Flavin adenine dinucleotide oxidized + Palmitoyl-CoA (n-C16:0CoA) <-> Flavin adenine dinucleotide reduced + Trans-Hexadec-2-enoyl-CoA  (cytosol)
   Genes: WP_043099666.1 or WP_043100326.1 or WP_043101886.1 or WP_043102109.1 or WP_081945051.1

17. 3-hydroxyacyl-CoA dehydratase (3-hydroxyhexadecanoyl-CoA) (ECOAH7), EC 4.2.1.74
   (S)-3-Hydroxyhexadecanoyl-CoA <-> H2O + Trans-Hexadec-2-enoyl-CoA  (cytosol)
   Genes: WP_043100283.1 or WP_043100961.1 or WP_043101119.1

18. Acetyl-CoA C-acetyltransferase (ACACT1r), EC 2.3.1.9
   2 Acetyl-CoA <-> Acetoacetyl-CoA + Coenzyme A  (cytosol)
   Genes: WP_043098807.1 or WP_043100963.1

19. 3-hydroxyacyl-CoA dehydrogenase (acetoacetyl-CoA) (HACD1), EC 1.1.1.35
   Acetoacetyl-CoA + H+ + Nicotinamide adenine dinucleotide - reduced <-> (S)-3-Hydroxybutanoyl-CoA + Nicotinamide adenine dinucleotide  (cytosol)
   Genes: WP_043100961.1 or WP_043101119.1

20. 3-hydroxyacyl-CoA dehydrogenase (acetoacetyl-CoA) (HACD1i), EC 1.1.1.35
   (S)-3-Hydroxybutanoyl-CoA + Nicotinamide adenine dinucleotide -> Acetoacetyl-CoA + H+ + Nicotinamide adenine dinucleotide - reduced  (cytosol)
   Genes: WP_043099826.1 or WP_043100495.1 or WP_043101119.1

21. 3-ketoacyl-CoA thiolase (KAT1), EC 2.3.1.9
   Acetoacetyl-CoA + Coenzyme A -> 2 Acetyl-CoA  (cytosol)
   Genes: WP_043098807.1 or WP_043100527.1

22. Acetyl-CoA C-acyltransferase (butanoyl-CoA) (r) (ACACT2r), EC 2.3.1.9
   Acetyl-CoA + Butanoyl-CoA <-> 3-Oxohexanoyl-CoA + Coenzyme A  (cytosol)
   Genes: WP_043098807.1 or WP_043100963.1

23. 3-hydroxyacyl-CoA dehydrogenase (3-oxohexanoyl-CoA) (HACD2), EC 1.1.1.35
   3-Oxohexanoyl-CoA + H+ + Nicotinamide adenine dinucleotide - reduced <-> (S)-3-Hydroxyhexanoyl-CoA + Nicotinamide adenine dinucleotide  (cytosol)
   Genes: WP_043100961.1 or WP_043101119.1

24. 3-hydroxyacyl-CoA dehydrogenase (3-oxohexanoyl-CoA) (HACD2i), EC 1.1.1.35
   (S)-3-Hydroxyhexanoyl-CoA + Nicotinamide adenine dinucleotide -> 3-Oxohexanoyl-CoA + H+ + Nicotinamide adenine dinucleotide - reduced  (cytosol)
   Genes: WP_043099826.1 or WP_043100495.1 or WP_043101119.1

25. Acetyl-CoA C-acyltransferase (hexanoyl-CoA) (r) (ACACT3r), EC 2.3.1.9
   Acetyl-CoA + Hexanoyl-CoA (n-C6:0CoA) <-> 3-Oxooctanoyl-CoA + Coenzyme A  (cytosol)
   Genes: WP_043098807.1 or WP_043100963.1

26. 3-hydroxyacyl-CoA dehydrogenase (3-oxooctanoyl-CoA) (HACD3), EC 1.1.1.35
   3-Oxooctanoyl-CoA + H+ + Nicotinamide adenine dinucleotide - reduced <-> (S)-3-Hydroxyoctanoyl-CoA + Nicotinamide adenine dinucleotide  (cytosol)
   Genes: WP_043100961.1 or WP_043101119.1

27. 3-hydroxyacyl-CoA dehydrogenase (3-oxooctanoyl-CoA) (HACD3i), EC 1.1.1.35
   (S)-3-Hydroxyoctanoyl-CoA + Nicotinamide adenine dinucleotide -> 3-Oxooctanoyl-CoA + H+ + Nicotinamide adenine dinucleotide - reduced  (cytosol)
   Genes: WP_043099826.1 or WP_043100495.1 or WP_043101119.1

28. Acetyl-CoA C-acyltransferase (octanoyl-CoA) (r) (ACACT4r), EC 2.3.1.9
   Acetyl-CoA + Octanoyl-CoA (n-C8:0CoA) <-> 3-Oxodecanoyl-CoA + Coenzyme A  (cytosol)
   Genes: WP_043098807.1 or WP_043100963.1

29. 3-hydroxyacyl-CoA dehydrogenase (3-oxodecanoyl-CoA) (HACD4), EC 1.1.1.35
   3-Oxodecanoyl-CoA + H+ + Nicotinamide adenine dinucleotide - reduced <-> (S)-3-Hydroxydecanoyl-CoA + Nicotinamide adenine dinucleotide  (cytosol)
   Genes: WP_043100961.1 or WP_043101119.1

30. 3-hydroxyacyl-CoA dehydratase (3-hydroxydecanoyl-CoA) (ECOAH4), EC 4.2.1.74
   (S)-3-Hydroxydecanoyl-CoA <-> Trans-Dec-2-enoyl-CoA + H2O  (cytosol)
   Genes: WP_043100283.1 or WP_043100961.1 or WP_043101119.1

31. Acyl-CoA dehydrogenase (decanoyl-CoA) (ACOAD4f), EC 1.3.99.3
   Decanoyl-CoA (n-C10:0CoA) + Flavin adenine dinucleotide oxidized <-> Trans-Dec-2-enoyl-CoA + Flavin adenine dinucleotide reduced  (cytosol)
   Genes: WP_043099666.1 or WP_043100326.1 or WP_043101886.1 or WP_043102109.1 or WP_081945051.1

32. 3-hydroxyacyl-CoA dehydrogenase (3-oxodecanoyl-CoA) (HACD4i), EC 1.1.1.35
   (S)-3-Hydroxydecanoyl-CoA + Nicotinamide adenine dinucleotide -> 3-Oxodecanoyl-CoA + H+ + Nicotinamide adenine dinucleotide - reduced  (cytosol)
   Genes: WP_043099826.1 or WP_043100495.1 or WP_043101119.1

33. Acetyl-CoA C-acyltransferase (dodecanoyl-CoA) (r) (ACACT6r), EC 2.3.1.9
   Acetyl-CoA + Dodecanoyl-CoA (n-C12:0CoA) <-> 3-Oxotetradecanoyl-CoA + Coenzyme A  (cytosol)
   Genes: WP_043098807.1 or WP_043100963.1

34. 3-hydroxyacyl-CoA dehydrogenase (3-oxotetradecanoyl-CoA) (HACD6), EC 1.1.1.35
   3-Oxotetradecanoyl-CoA + H+ + Nicotinamide adenine dinucleotide - reduced <-> (S)-3-Hydroxytetradecanoyl-CoA + Nicotinamide adenine dinucleotide  (cytosol)
   Genes: WP_043100961.1 or WP_043101119.1

35. 3-hydroxyacyl-CoA dehydrogenase (3-oxotetradecanoyl-CoA) (HACD6i), EC 1.1.1.35
   (S)-3-Hydroxytetradecanoyl-CoA + Nicotinamide adenine dinucleotide -> 3-Oxotetradecanoyl-CoA + H+ + Nicotinamide adenine dinucleotide - reduced  (cytosol)
   Genes: WP_043099826.1 or WP_043100495.1 or WP_043101119.1

36. Acetyl-CoA C-acyltransferase (tetradecanoyl-CoA) (r) (ACACT7r), EC 2.3.1.9
   Acetyl-CoA + Tetradecanoyl-CoA (n-C14:0CoA) <-> 3-Oxohexadecanoyl-CoA + Coenzyme A  (cytosol)
   Genes: WP_043098807.1 or WP_043100963.1

37. 3-hydroxyacyl-CoA dehydrogenase (3-oxohexadecanoyl-CoA) (HACD7), EC 1.1.1.35
   3-Oxohexadecanoyl-CoA + H+ + Nicotinamide adenine dinucleotide - reduced <-> (S)-3-Hydroxyhexadecanoyl-CoA + Nicotinamide adenine dinucleotide  (cytosol)
   Genes: WP_043100961.1 or WP_043101119.1

38. 3-hydroxyacyl-CoA dehydrogenase (3-oxohexadecanoyl-CoA) (HACD7i), EC 1.1.1.35
   (S)-3-Hydroxyhexadecanoyl-CoA + Nicotinamide adenine dinucleotide -> 3-Oxohexadecanoyl-CoA + H+ + Nicotinamide adenine dinucleotide - reduced  (cytosol)
   Genes: WP_043099826.1 or WP_043100495.1 or WP_043101119.1

39. Acetyl-CoA acyltransferase (hexadecanoyl-CoA), (r) (ACACT8r)
   3-Oxooctadecanoyl-CoA + Coenzyme A <-> Acetyl-CoA + Palmitoyl-CoA (n-C16:0CoA)  (cytosol)
   Genes: WP_043098807.1

40. Acetyl-CoA carboxylase (ACCOAC), EC 6.4.1.2
   Acetyl-CoA + ATP + Bicarbonate -> ADP + H+ + Malonyl-CoA + Phosphate  (cytosol)
   Genes: WP_043099305.1 and WP_043099306.1 and WP_043100075.1 and WP_043101596.1

41. Malonyl-CoA-ACP transacylase (MCOATA), EC 2.3.1.86
   Acyl carrier protein + Malonyl-CoA <-> Coenzyme A + Malonyl-[acyl-carrier protein]  (cytosol)
   Genes: WP_043100439.1 or (WP_043100328.1 and WP_043100439.1)

42. Fatty acid biosynthesis (n-C12:0) (C120SN)
   Acetoacetyl-ACP + 14 H+ + 4 Malonyl-[acyl-carrier protein] + 10 Nicotinamide adenine dinucleotide phosphate - reduced -> 4 Acyl carrier protein + 4 CO2 + Dodecanoyl-ACP (n-C12:0ACP) + 5 H2O + 10 Nicotinamide adenine dinucleotide phosphate  (cytosol)
   Genes: WP_043100083.1 and WP_043100330.1 and WP_043100441.1 and WP_043101417.1

43. Acetyl-CoA ACP transacylase (ACOATA), EC 2.3.1.86
   Acyl carrier protein + Acetyl-CoA <-> Acetyl-ACP + Coenzyme A  (cytosol)
   Genes: WP_043100000.1 or WP_043100437.1 or WP_043104519.1 or (WP_043100328.1 and WP_043100437.1)

44. Beta-ketoacyl-ACP synthase (KAS14), EC 2.3.1.86
   Acetyl-ACP + H+ + Malonyl-[acyl-carrier protein] -> Acyl carrier protein + Acetoacetyl-ACP + CO2  (cytosol)
   Genes: WP_043100000.1 or WP_043100330.1 or WP_043100437.1 or WP_043104519.1

45. Fatty acid biosynthesis (n-C14:0) (C140SN)
   Acetoacetyl-ACP + 17 H+ + 5 Malonyl-[acyl-carrier protein] + 12 Nicotinamide adenine dinucleotide phosphate - reduced -> 5 Acyl carrier protein + 5 CO2 + 6 H2O + Myristoyl-ACP (n-C14:0ACP) + 12 Nicotinamide adenine dinucleotide phosphate  (cytosol)
   Genes: WP_043100083.1 and WP_043100330.1 and WP_043100441.1 and WP_043101417.1

46. Fatty acid biosynthesis (n-C16:0) (C160SN)
   Acetoacetyl-ACP + 20 H+ + 6 Malonyl-[acyl-carrier protein] + 14 Nicotinamide adenine dinucleotide phosphate - reduced -> 6 Acyl carrier protein + 6 CO2 + 7 H2O + 14 Nicotinamide adenine dinucleotide phosphate + Palmitoyl-ACP (n-C16:0ACP)  (cytosol)
   Genes: WP_043100083.1 and WP_043100330.1 and WP_043100441.1 and WP_043101417.1

47. 3-hydroxy-myristoyl-ACP synthesis (KAS16)
   Dodecanoyl-ACP (n-C12:0ACP) + 2 H+ + Malonyl-[acyl-carrier protein] + Nicotinamide adenine dinucleotide phosphate - reduced -> (R)-3-Hydroxytetradecanoyl-[acyl-carrier protein] + Acyl carrier protein + CO2 + Nicotinamide adenine dinucleotide phosphate  (cytosol)
   Genes: WP_043100330.1 and WP_043100441.1

48. Beta-ketoacyl-ACP synthase (2) (KAS15), EC 2.3.1.180
   Acetyl-CoA + H+ + Malonyl-[acyl-carrier protein] -> Acetoacetyl-ACP + CO2 + Coenzyme A  (cytosol)
   Genes: WP_043099617.1 or WP_043100000.1 or WP_043100437.1 or WP_043104519.1

49. Malonyl-ACP decarboxylase (MACPD), EC 4.1.1.87
   H+ + Malonyl-[acyl-carrier protein] -> Acetyl-ACP + CO2  (cytosol)
   Genes: WP_043100000.1 or WP_043100437.1 or WP_043104519.1

50. Acetyl-CoA C-acyltransferase (decanoyl-CoA) (r) (ACACT5r), EC 2.3.1.9
   3-Oxododecanoyl-CoA + Coenzyme A -> Acetyl-CoA + Decanoyl-CoA (n-C10:0CoA)  (cytosol)
   Genes: WP_043098807.1 or WP_043100963.1

51. CDP-Diacylglycerol pyrophostatase (Ecoli) (CDAPPA_EC)
   H2O + 0.02 CDPdiacylglycerol (E coli) -> CMP + 2 H+ + 0.02 Phosphatidate (E.coli)  (cytosol)
   Genes: WP_081945164.1

52. CDP-Diacylglycerol synthetase (Ecoli) (DASYN_EC)
   CTP + H+ + 0.02 Phosphatidate (E.coli) <-> Diphosphate + 0.02 CDPdiacylglycerol (E coli)  (cytosol)
   Genes: WP_043100092.1

53. 3-hydroxyacyl-CoA dehydrogenase (3-oxododecanoyl-CoA) (HACD5), EC 1.1.1.35
   3-Oxododecanoyl-CoA + H+ + Nicotinamide adenine dinucleotide - reduced <-> (S)-3-Hydroxydodecanoyl-CoA + Nicotinamide adenine dinucleotide  (cytosol)
   Genes: WP_043100961.1 or WP_043101119.1

54. 3-hydroxyacyl-CoA dehydrogenase (3-oxododecanoyl-CoA) (HACD5i), EC 1.1.1.35
   (S)-3-Hydroxydodecanoyl-CoA + Nicotinamide adenine dinucleotide -> 3-Oxododecanoyl-CoA + H+ + Nicotinamide adenine dinucleotide - reduced  (cytosol)
   Genes: WP_043099826.1 or WP_043100495.1 or WP_043101119.1

55. 3-hydroxyacyl-CoA dehydrogenase (3-oxooctadecanoyl-CoA), peroxisomal (HACD8), EC 1.1.1.35
   3-Oxooctadecanoyl-CoA + H+ + Nicotinamide adenine dinucleotide - reduced <-> (S)-3-Hydroxyoctadecanoyl-CoA + Nicotinamide adenine dinucleotide  (cytosol)
   Genes: WP_043101119.1

56. 3-hydroxyacyl-CoA dehydrogenase (3-oxooctadecanoyl-CoA) (HACD8i), EC 1.1.1.35
   (S)-3-Hydroxyoctadecanoyl-CoA + Nicotinamide adenine dinucleotide -> 3-Oxooctadecanoyl-CoA + H+ + Nicotinamide adenine dinucleotide - reduced  (cytosol)
   Genes: WP_043099826.1 or WP_043101119.1

Genes: WP_043098807.1, WP_043100963.1, WP_043099305.1, WP_043099306.1, WP_043100075.1, WP_043101596.1, WP_043099666.1, WP_043100326.1, WP_043101886.1, WP_043102109.1, WP_081945051.1, WP_043100000.1, WP_043100437.1, WP_043104519.1, WP_043100328.1, WP_043100083.1, WP_043100330.1, WP_043100441.1, WP_043101417.1, WP_081945164.1, WP_043099826.1, WP_043100283.1, WP_043100092.1, WP_043100961.1, WP_043101119.1, WP_043100495.1, WP_043099617.1, WP_043100527.1, WP_043100439.1